Organism: Neolewinella agarilytica. Proteins placed by automatic annotation (unreviewed entries).

Sub-pathway: 3-deoxy-D-manno-octulosonate from D-ribulose 5-phosphate
Step 2 of 3: 3-deoxy-8-phosphooctulonate synthase (EC 2.5.1.55). Genes: SAMN05444359_120101 (A0A1H9KH28)
  D-arabinose 5-phosphate + phosphoenolpyruvate + H2O = 3-deoxy-alpha-D-manno-2-octulosonate-8-phosphate + phosphate [RHEA:14053]

Pathway: 3-deoxy-D-manno-octulosonate biosynthesis (carbohydrate biosynthesis) in Neolewinella agarilytica.
